MapMan bin: Chromatin organisation > post-translational histone modification > histone lysine methylation > COMPASS histone trimethylation complex > auxiliary component S2Lb
Species: Coffea canephora
Database: MapMan bin assignment (PLAZA 5.0)
Identifier: 12.3.3.1.4
Parent bin: Chromatin organisation > post-translational histone modification > histone lysine methylation > COMPASS histone trimethylation complex

Genes assigned to this bin (1):
- Cc07_g10670
